Organism: Kitasatospora kifunensis. Proteins placed by automatic annotation (unreviewed entries).

Sub-pathway: AMP from IMP
Step 1 of 2: adenylosuccinate synthase (EC 6.3.4.4). Genes: purA (FHR34_003277, A0A7W7VW32)
  IMP + L-aspartate + GTP = N(6)-(1,2-dicarboxyethyl)-AMP + GDP + phosphate + 2 H(+) [RHEA:15753]
Step 2 of 2: adenylosuccinate lyase (EC 4.3.2.2). Genes: FHR34_000693 (A0A7W7QXL7)
  (2S)-2-[5-amino-1-(5-phospho-beta-D-ribosyl)imidazole-4-carboxamido]succinate = 5-amino-1-(5-phospho-beta-D-ribosyl)imidazole-4-carboxamide + fumarate [RHEA:23920]
  N(6)-(1,2-dicarboxyethyl)-AMP = fumarate + AMP [RHEA:16853]

Pathway: AMP biosynthesis via de novo pathway (purine metabolism) in Kitasatospora kifunensis.
